Organism: Solanum tuberosum
Source: PotatoCyc table of 20230103 (computationally predicted pathway/genome database)

Reactions in order:
1. S-adenosyl-L-methionine => 3 H+ + L-nicotianamine + 3 S-methyl-5'-thioadenosine (EC 2.5.1.43)
   enzyme: nicotianamine synthase, encoded by Soltu.DM.01G040240

Genes (1): Soltu.DM.01G040240

The pathway described above is: L-nicotianamine biosynthesis

Identifier: PWY-5957
Synonyms: NA biosynthesis
Pathway class: Secondary Metabolite Biosynthesis
Evidence in the reference record: experimental
References: PMID 14690510

Summary (from the reference record of this pathway):
L-nicotianamine (NA) is ubiquitous throughout the plant kingdom acting as general chelator and is implicated in the maintenance of Fe homeostasis. Several studies have shown that L-nicotianamine is involved in long distance transport of metal ions and is directly associated with the regulation of metal transfer within cells [PMID 12782722]. L-nicotianamine is present in all plant organs but is never secreted out. Thus, NA has a physiological role in iron-trafficking internally [PMID 10069850]. Studies with transgenic Nicotiana tabacum plants have shown that L-nicotianamine affects flower morphogenesis at very low concentrations, normal flower development requires higher NA concentrations. L-nicotianamine and iron are required for normal flower development [PMID 12782722].
